RNA processing > mRNA sequestration
Ceratophyllum demersum, MapMan bin assignment (PLAZA 5.0)

Identifier: 16.8
Parent bin: RNA processing
Child terms with annotated genes: RNA processing > mRNA sequestration > mRNA endoribonuclease (G3BP) (5); RNA processing > mRNA sequestration > mRNA-binding regulatory factor (TZF) (11); RNA processing > mRNA sequestration > mRNA-binding regulatory factor (UBP1) (3); RNA processing > mRNA sequestration > mRNA-binding regulatory factor (RBP45/47) (10); RNA processing > mRNA sequestration > ribonuclease (TSN) (3)

RNA processing > mRNA sequestration > mRNA endoribonuclease (G3BP) (5):
CDE07G0414, CDE02G1514, CDE04G2556, CDE05G2216, CDE05G3375

RNA processing > mRNA sequestration > mRNA-binding regulatory factor (TZF) (11):
CDE09G0468, CDE05G1802, CDE04G3687, CDE07G0763, CDE02G0110, CDE06G1034, CDE05G3386, CDE05G2951, CDE08G0011, CDE05G1335, CDE02G4302

RNA processing > mRNA sequestration > mRNA-binding regulatory factor (UBP1) (3):
CDE02G1130 CDE06G0956 CDE07G1649

RNA processing > mRNA sequestration > mRNA-binding regulatory factor (RBP45/47) (10):
- CDE02G4501
- CDE05G1948
- CDE05G3198
- CDE05G3332
- CDE06G2223
- CDE10G0077
- CDE10G0196
- CDE10G0778
- CDE10G0855
- CDE10G1033

RNA processing > mRNA sequestration > ribonuclease (TSN) (3):
CDE05G0095 CDE05G2049 CDE05G1195
